One subsystem of Gut microbiome atlas model msp_0756, a genome-scale metabolic model of unclassified Blautia (metagenomic species pangenome msp_0756): 11 reactions.
The model file names no subsystems; reactions are grouped by the subsystem or pathway that their identifiers have in BiGG, VMH, KEGG or MetaCyc, so a group may be only a fragment of its pathway.

- NADH + H+ + D-Glyceraldehyde → NAD + Glycerol in the cytosol. Glycerol:NAD+ oxidoreductase (EC 1.1.1.1, 1.1.1.2, 1.1.1.21, 1.1.1.72), no gene assigned.
- ATP + Glycerol → ADP + Glycerol-3-phosphate in the cytosol. ATP:glycerol 3-phosphotransferase (EC 2.7.1.30), no gene assigned.
- Glycerol-3-phosphate + Acyl-CoA → CoA + 1-Acyl-sn-glycerol 3-phosphate in the cytosol. acyl-CoA:sn-glycerol-3-phosphate 1-O-acyltransferase (EC 2.3.1.15), no gene assigned.
- 1-Acyl-sn-glycerol 3-phosphate + Acyl-CoA → CoA + 1,2-diacyl-sn-glycerol 3-phosphate in the cytosol. 1-acylglycerol-3-phosphate O-acyltransferase (EC 2.3.1.51), no gene assigned.
- NADPH + H+ + D-Glyceraldehyde → NADP + Glycerol in the cytosol. Glycerol:NADP+ oxidoreductase (EC 1.1.1.1, 1.1.1.2, 1.1.1.21, 1.1.1.72), no gene assigned.
- H2O + NAD + D-Glyceraldehyde → NADH + 2 H+ + Glycerate in the cytosol. D-Glyceraldehyde:NAD+ oxidoreductase (EC 1.2.1.3), no gene assigned.
- Phosphatidylglycerol + Diglucosyl-diacylglycerol ⇌ 1,2-Diacyl-sn-glycerol + Glycerophosphoglycoglycerolipid in the cytosol. Phosphatidylglycerol:membrane-derived-oligosaccharide-D-glucose (EC 2.7.8.20), no gene assigned.
- ATP + 1,2-Diacyl-sn-glycerol → ADP + 1,2-diacyl-sn-glycerol 3-phosphate in the cytosol. ATP:1,2-diacylglycerol 3-phosphotransferase (EC 2.7.1.107), no gene assigned.
- H2O + 1,2-Diacyl-sn-glycerol → Carboxylic acid + H+ + Glyceride in the cytosol. 1,2-Diacyl-sn-glycerol acylhydrolase (EC 3.1.1.3, 3.1.1.79), no gene assigned.
- H2O + Glyceride → Carboxylic acid + H+ + Glycerol in the cytosol. Glycerol-ester acylhydrolase (EC 3.1.1.23, 3.1.1.79), no gene assigned.
- H2O + DGDG → Galactose + MGDG in the cytosol. Digalactosyl-diacylglycerol galactohydrolase (EC 3.2.1.22), no gene assigned.

Subsystem: Glycerolipid metabolism